A KEGG organism pathway
Organism: Pseudooceanicola spongiae (Prokaryotes > Bacteria > Alphaproteobacteria > Pseudooceanicola)
Projected from a reference pathway through KEGG orthologs, so not all of it need apply to this organism.

## Reactions
* D-Glucose 1-phosphate => dTDP-glucose. dTTP + D-Glucose 1-phosphate <=> Diphosphate + dTDP-glucose (R02328, EC 2.7.7.24). Catalysed by glucose-1-phosphate thymidylyltransferase: rfbA (F3W81_12380).
* dTDP-glucose => dTDP-4-oxo-6-deoxy-D-glucose. dTDP-glucose <=> dTDP-4-oxo-6-deoxy-D-glucose + H2O (R06513, EC 4.2.1.46). Catalysed by dTDP-glucose 4,6-dehydratase: rfbB (F3W81_12390).

Name of this pathway: Acarbose and validamycin biosynthesis - Pseudooceanicola spongiae
KEGG pathway pshq00525
Class: Metabolism > Biosynthesis of other secondary metabolites
